Pentose phosphate pathway - Clostridium sporogenes
KEGG pathway cld00030
Organism: Clostridium sporogenes (Prokaryotes > Bacteria > Clostridia > Clostridium)
Projected from a reference pathway through KEGG orthologs, so not all of it need apply to this organism.
Class: Metabolism > Carbohydrate metabolism

[Pentose phosphate pathway, non-oxidative phase, fructose-6P => ribose-5P (module M00007, complete in this genome)]
1) D-Fructose 6-phosphate + D-Glyceraldehyde 3-phosphate <=> D-Erythrose 4-phosphate + D-Xylulose 5-phosphate (R01067, EC 2.2.1.1). Catalysed by transketolase: CLSPO_c35500, CLSPO_c35510.
2) D-Erythrose 4-phosphate + D-Fructose 6-phosphate <=> Sedoheptulose 7-phosphate + D-Glyceraldehyde 3-phosphate. Sedoheptulose 7-phosphate + D-Glyceraldehyde 3-phosphate <=> D-Erythrose 4-phosphate + D-Fructose 6-phosphate (R08575, EC 2.2.1.2). Catalysed by transaldolase: tal1 (CLSPO_c13080), tal2 (CLSPO_c21940).
3) Sedoheptulose 7-phosphate + D-Glyceraldehyde 3-phosphate <=> D-Ribose 5-phosphate + D-Xylulose 5-phosphate (R01641, EC 2.2.1.1). Catalysed by transketolase: CLSPO_c35500, CLSPO_c35510.
4) D-Xylulose 5-phosphate <=> D-Ribulose 5-phosphate. D-Ribulose 5-phosphate <=> D-Xylulose 5-phosphate (R01529, EC 5.1.3.1). Catalysed by ribulose-phosphate 3-epimerase: rpe (CLSPO_c25960).
5) D-Ribulose 5-phosphate <=> D-Ribose 5-phosphate. D-Ribose 5-phosphate <=> D-Ribulose 5-phosphate (R01056, EC 5.3.1.6). Catalysed by ribose 5-phosphate isomerase B: rpiB (CLSPO_c01690).

[Pentose phosphate pathway (Pentose phosphate cycle) (module M00004, partly present)]
1) beta-D-Glucose 6-phosphate => D-Glucono-1,5-lactone 6-phosphate. Reaction R02736 or R10907. No gene is listed for this step.
2) D-Glucono-1,5-lactone 6-phosphate => 6-Phospho-D-gluconate. Reaction R02035. No gene is listed for this step.
3) 6-Phospho-D-gluconate => D-Ribulose 5-phosphate. Reaction R01528 or R10221. No gene is listed for this step.
4) D-Ribulose 5-phosphate <=> D-Xylulose 5-phosphate. Reaction R01529 (rpe), as in step 4 of module M00007.
5) From the product of step 3: D-Ribulose 5-phosphate <=> D-Ribose 5-phosphate. Reaction R01056 (rpiB), as in step 5 of module M00007.
6) D-Ribose 5-phosphate + D-Xylulose 5-phosphate <=> Sedoheptulose 7-phosphate + D-Glyceraldehyde 3-phosphate. Reaction R01641 (CLSPO_c35500, CLSPO_c35510), as in step 3 of module M00007.
7) Sedoheptulose 7-phosphate + D-Glyceraldehyde 3-phosphate <=> D-Erythrose 4-phosphate + D-Fructose 6-phosphate. Reaction R08575 (tal1, tal2), as in step 2 of module M00007.
8) D-Erythrose 4-phosphate + D-Xylulose 5-phosphate <=> D-Fructose 6-phosphate + D-Glyceraldehyde 3-phosphate. Reaction R01067 (CLSPO_c35500, CLSPO_c35510), as in step 1 of module M00007.
9) D-Fructose 6-phosphate <=> alpha-D-Glucose 6-phosphate. alpha-D-Glucose 6-phosphate <=> D-Fructose 6-phosphate (R13199, EC 5.3.1.9). Catalysed by glucose-6-phosphate isomerase: pgi (CLSPO_c34000).
10) alpha-D-Glucose 6-phosphate <=> beta-D-Glucose 6-phosphate (R02739, EC 5.3.1.9). Catalysed by glucose-6-phosphate isomerase: pgi.

[Formaldehyde assimilation, ribulose monophosphate pathway (module M00345, partly present)]
1) D-Ribulose 5-phosphate + Formaldehyde <=> D-arabino-Hex-3-ulose 6-phosphate. Reaction R05338. No gene is listed for this step.
2) D-arabino-Hex-3-ulose 6-phosphate <=> D-Fructose 6-phosphate. Reaction R05339. No gene is listed for this step.
3) D-Fructose 6-phosphate => D-Fructose 1,6-bisphosphate. ATP + D-Fructose 6-phosphate <=> ADP + D-Fructose 1,6-bisphosphate (R00756, EC 2.7.1.11). Catalysed by 6-phosphofructokinase 1: pfkA (CLSPO_c35290).
4) D-Fructose 1,6-bisphosphate <=> D-Glyceraldehyde 3-phosphate. D-Fructose 1,6-bisphosphate <=> Glycerone phosphate + D-Glyceraldehyde 3-phosphate (R01068, EC 4.1.2.13). Catalysed by fructose-bisphosphate aldolase, class II: fba (CLSPO_c02260).

[Further reactions]
  2-Dehydro-3-deoxy-6-phospho-D-gluconate <=> D-Glyceraldehyde 3-phosphate + Pyruvate (R05605, EC 4.1.2.14). Catalysed by 2-dehydro-3-deoxyphosphogluconate aldolase / (4S)-4-hydroxy-2-oxoglutarate aldolase: kdgA (CLSPO_c03200).
  D-Ribose 5-phosphate <=> 5-Phospho-alpha-D-ribose 1-diphosphate. ATP + D-Ribose 5-phosphate <=> AMP + 5-Phospho-alpha-D-ribose 1-diphosphate (R01049, EC 2.7.6.1). Catalysed by ribose-phosphate pyrophosphokinase: prs (CLSPO_c37270).
  D-Glyceraldehyde => D-Glycerate. D-Glyceraldehyde + H2O + Oxidized ferredoxin <=> D-Glycerate + H+ + Reduced ferredoxin (R08571, EC 1.2.7.5). Catalysed by aldehyde:ferredoxin oxidoreductase: aor (CLSPO_c19340).
  2-Dehydro-3-deoxy-D-gluconate => 2-Dehydro-3-deoxy-6-phospho-D-gluconate. ATP + 2-Dehydro-3-deoxy-D-gluconate <=> ADP + 2-Dehydro-3-deoxy-6-phospho-D-gluconate (R01541, EC 2.7.1.45). Catalysed by 2-dehydro-3-deoxygluconokinase: CLSPO_c03210.
  D-Glyceraldehyde 3-phosphate => 3-Phospho-D-glycerate. D-Glyceraldehyde 3-phosphate + NADP+ + H2O <=> 3-Phospho-D-glycerate + NADPH + H+ (R01058, EC 1.2.1.9). Catalysed by glyceraldehyde-3-phosphate dehydrogenase (NADP+): gapN (CLSPO_c12620).
  D-Fructose 1,6-bisphosphate => D-Fructose 6-phosphate. D-Fructose 1,6-bisphosphate + H2O <=> D-Fructose 6-phosphate + Orthophosphate (R00762, EC 3.1.3.11). Catalysed by fructose-1,6-bisphosphatase II: glpX (CLSPO_c26900); fructose-1,6-bisphosphatase III: fbp (CLSPO_c05540).
  alpha-D-Glucose 6-phosphate <=> beta-D-Fructose 6-phosphate (R02740, EC 5.3.1.9). Catalysed by glucose-6-phosphate isomerase: pgi.
  alpha-D-Ribose 1-phosphate <=> D-Ribose 5-phosphate (R01057, EC 5.4.2.2, 5.4.2.7). Catalysed by phosphoglucomutase: pgcA1 (CLSPO_c32100), pgcA2 (CLSPO_c38130); phosphopentomutase: CLSPO_c20820.
  2-Deoxy-D-ribose 1-phosphate <=> 2-Deoxy-D-ribose 5-phosphate (R02749, EC 5.4.2.7). Catalysed by phosphopentomutase: CLSPO_c20820.
  2-Deoxy-D-ribose 5-phosphate <=> D-Glyceraldehyde 3-phosphate. 2-Deoxy-D-ribose 5-phosphate <=> D-Glyceraldehyde 3-phosphate + Acetaldehyde (R01066, EC 4.1.2.4). Catalysed by deoxyribose-phosphate aldolase: deoC (CLSPO_c16060).
  Deoxyribose <=> 2-Deoxy-D-ribose 5-phosphate. 2-Deoxy-D-ribose 5-phosphate + ADP <=> Deoxyribose + ATP (R02750, EC 2.7.1.229). Catalysed by deoxyribokinase: rbsK (CLSPO_c16070).

[Modules complete in this genome]
  PRPP biosynthesis, ribose-5P => PRPP (M00005)
  Pentose phosphate pathway, non-oxidative phase, fructose-6P => ribose-5P (M00007)
